A KEGG organism pathway
Organism: Yinghuangia sp. ASG 101 (Prokaryotes > Bacteria > Actinomycetota > Yinghuangia)
Genes are placed on KEGG's reference pathway by orthology. The organism may not use every step.

Genes:
- LO772_07760: phosphoenolpyruvate--protein phosphotransferase [K23993; EC 2.7.3.9, 2.7.1.202]

This pathway is Phosphotransferase system (PTS) - Yinghuangia sp. ASG 101.
KEGG pathway yia02060
Class: Environmental Information Processing > Membrane transport
